FMN biosynthesis in Prevotella heparinolytica

Class: Cofactor biosynthesis. Proteins placed by automatic annotation (unreviewed entries).

Sub-pathway: FMN from riboflavin (ATP route)
Step 1 of 1: riboflavin kinase (EC 2.7.1.26); FAD synthase (EC 2.7.7.2). Genes: EII33_04985 (A0A3P2A9F7)
  riboflavin + ATP = FMN + ADP + H(+) [RHEA:14357]
  FMN + ATP + H(+) = FAD + diphosphate [RHEA:17237]
